N-acetylneuraminate degradation in Streptomyces auratus AGR0001

Class: Amino-sugar metabolism. Proteins placed by automatic annotation (unreviewed entries).

Sub-pathway: D-fructose 6-phosphate from N-acetylneuraminate
Step 5 of 5: glucosamine-6-phosphate deaminase (EC 3.5.99.6). Genes: nagB (SU9_023480, A0A8B1NU19)
  alpha-D-glucosamine 6-phosphate + H2O = beta-D-fructose 6-phosphate + NH4(+) [RHEA:12172]
